Thiamine diphosphate biosynthesis in Maribacter hydrothermalis

Class: Cofactor biosynthesis. Proteins placed by automatic annotation (unreviewed entries).

Sub-pathway: thiamine diphosphate from thiamine phosphate
Step 1 of 1: thiamine-phosphate kinase (EC 2.7.4.16). Genes: thiL (A9200_00570, A0A1B7ZEC5)
  thiamine phosphate + ATP = thiamine diphosphate + ADP [RHEA:15913]
